L-cysteine biosynthesis in Flavobacterium album

Class: Amino-acid biosynthesis. Proteins placed by automatic annotation (unreviewed entries).

Other members. Genes: HYN59_10015 (A0A2S1QYE6)
